Organism: Halosegnis rubeus. Proteins placed by automatic annotation (unreviewed entries).

Sub-pathway: S-adenosyl-L-methionine from L-methionine
Step 1 of 1: methionine adenosyltransferase (EC 2.5.1.6). Genes: mat (DM867_08100, A0A5N5U6H5)
  L-methionine + ATP + H2O = S-adenosyl-L-methionine + phosphate + diphosphate [RHEA:21080]

Pathway: S-adenosyl-L-methionine biosynthesis (amino-acid biosynthesis) in Halosegnis rubeus.
